Phosphatidylethanolamine biosynthesis in Pseudonocardia alni

Class: Phospholipid metabolism. Proteins placed by automatic annotation (unreviewed entries).

Sub-pathway: phosphatidylethanolamine from CDP-diacylglycerol
Step 2 of 2: phosphatidylserine decarboxylase (EC 4.1.1.65). Genes: psd (HDA37_003568, A0A852W2P7)
  a 1,2-diacyl-sn-glycero-3-phospho-L-serine + H(+) = a 1,2-diacyl-sn-glycero-3-phosphoethanolamine + CO2 [RHEA:20828]
